Organism: Leptomonas seymouri. Proteins placed by automatic annotation (unreviewed entries).

Sub-pathway: CTP from UDP
Step 2 of 2: CTP synthase (glutamine hydrolyzing) (EC 6.3.4.2). Genes: ABL78_2108 (A0A0N1PEL2)
  UTP + L-glutamine + ATP + H2O = CTP + L-glutamate + ADP + phosphate + 2 H(+) [RHEA:26426]

Pathway: CTP biosynthesis via de novo pathway (pyrimidine metabolism) in Leptomonas seymouri.
